Lipoprotein biosynthesis (diacylglyceryl transfer) in Nocardia speluncae

Class: Protein modification. Proteins placed by automatic annotation (unreviewed entries).

Member: phosphatidylglycerol--prolipoprotein diacylglyceryl transferase (EC 2.5.1.145). Genes: lgt (HGA13_26130, A0A846XPA5)
  L-cysteinyl-[prolipoprotein] + a 1,2-diacyl-sn-glycero-3-phospho-(1'-sn-glycerol) = an S-1,2-diacyl-sn-glyceryl-L-cysteinyl-[prolipoprotein] + sn-glycerol 1-phosphate + H(+) [RHEA:56712]
